Organism: Microlunatus antarcticus. Proteins placed by automatic annotation (unreviewed entries).

Sub-pathway: isopentenyl diphosphate from 1-deoxy-D-xylulose 5-phosphate
Step 1 of 6: 1-deoxy-D-xylulose-5-phosphate reductoisomerase (EC 1.1.1.267). Genes: dxr (FHX39_001056, A0A7W5JTM2)
  2-C-methyl-D-erythritol 4-phosphate + NADP(+) = 1-deoxy-D-xylulose 5-phosphate + NADPH + H(+) [RHEA:13717]
Step 2 of 6: 2-C-methyl-D-erythritol 4-phosphate cytidylyltransferase (EC 2.7.7.60). Genes: ispD (FHX39_002091, A0A7W5JVJ4)
  2-C-methyl-D-erythritol 4-phosphate + CTP + H(+) = 4-CDP-2-C-methyl-D-erythritol + diphosphate [RHEA:13429]
Step 3 of 6: 4-(cytidine 5'-diphospho)-2-C-methyl-D-erythritol kinase (EC 2.7.1.148). Genes: ispE (FHX39_003552, A0A7W5JYJ2)
  4-CDP-2-C-methyl-D-erythritol + ATP = 4-CDP-2-C-methyl-D-erythritol 2-phosphate + ADP + H(+) [RHEA:18437]
Step 4 of 6: 2-C-methyl-D-erythritol 2,4-cyclodiphosphate synthase (EC 4.6.1.12). Genes: ispF (FHX39_000387, A0A7W5JSK1), ispF (FHX39_003456, A0A7W5JY67)
  4-CDP-2-C-methyl-D-erythritol 2-phosphate = 2-C-methyl-D-erythritol 2,4-cyclic diphosphate + CMP [RHEA:23864]
Step 5 of 6: (E)-4-hydroxy-3-methylbut-2-enyl-diphosphate synthase (flavodoxin) (EC 1.17.7.3). Genes: ispG (FHX39_001060, A0A7W5JTL8)
  (2E)-4-hydroxy-3-methylbut-2-enyl diphosphate + oxidized [flavodoxin] + H2O + 2 H(+) = 2-C-methyl-D-erythritol 2,4-cyclic diphosphate + reduced [flavodoxin] [RHEA:43604]
Step 6 of 6: 4-hydroxy-3-methylbut-2-enyl diphosphate reductase (EC 1.17.7.4). Genes: ispH (FHX39_003467, A0A7W5P8F8)
  isopentenyl diphosphate + 2 oxidized [2Fe-2S]-[ferredoxin] + H2O = (2E)-4-hydroxy-3-methylbut-2-enyl diphosphate + 2 reduced [2Fe-2S]-[ferredoxin] + 2 H(+) [RHEA:24488]
  dimethylallyl diphosphate + 2 oxidized [2Fe-2S]-[ferredoxin] + H2O = (2E)-4-hydroxy-3-methylbut-2-enyl diphosphate + 2 reduced [2Fe-2S]-[ferredoxin] + 2 H(+) [RHEA:24825]

Pathway: isopentenyl diphosphate biosynthesis via DXP pathway (isoprenoid biosynthesis) in Microlunatus antarcticus.
